A KEGG organism pathway
Organism: Biomaibacter acetigenes (Prokaryotes > Bacteria > Clostridia > Biomaibacter)
Derived from the reference map by orthology, which does not show that the pathway is active here.
Only part of this genome's gene assignments is listed here.

[Reactions]
3-Oxopalmitoyl-CoA <=> Tetradecanoyl-CoA + Acetyl-CoA. Tetradecanoyl-CoA + Acetyl-CoA <=> CoA + 3-Oxopalmitoyl-CoA (R03991, EC 2.3.1.16). Catalysed by acetyl-CoA acyltransferase: D2962_01140.
3-Oxotetradecanoyl-CoA <=> Lauroyl-CoA + Acetyl-CoA. Lauroyl-CoA + Acetyl-CoA <=> CoA + 3-Oxotetradecanoyl-CoA (R03858, EC 2.3.1.16). Catalysed by acetyl-CoA acyltransferase: D2962_01140.
3-Oxododecanoyl-CoA <=> Decanoyl-CoA + Acetyl-CoA. Decanoyl-CoA + Acetyl-CoA <=> CoA + 3-Oxododecanoyl-CoA (R04742, EC 2.3.1.16). Catalysed by acetyl-CoA acyltransferase: D2962_01140.
3-Oxodecanoyl-CoA <=> Octanoyl-CoA + Acetyl-CoA. Octanoyl-CoA + Acetyl-CoA <=> CoA + 3-Oxodecanoyl-CoA (R03778, EC 2.3.1.16). Catalysed by acetyl-CoA acyltransferase: D2962_01140.
3-Oxooctanoyl-CoA <=> Hexanoyl-CoA + Acetyl-CoA. Hexanoyl-CoA + Acetyl-CoA <=> CoA + 3-Oxooctanoyl-CoA (R04747, EC 2.3.1.16). Catalysed by acetyl-CoA acyltransferase: D2962_01140.
3-Oxohexanoyl-CoA <=> Butanoyl-CoA + Acetyl-CoA. Acetyl-CoA + Butanoyl-CoA <=> CoA + 3-Oxohexanoyl-CoA (R01177, EC 2.3.1.16, 2.3.1.9). Catalysed by acetyl-CoA C-acetyltransferase: D2962_01180, D2962_02270; acetyl-CoA acyltransferase: D2962_01140.
Acetoacetyl-CoA <=> Acetyl-CoA. 2 Acetyl-CoA <=> CoA + Acetoacetyl-CoA (R00238, EC 2.3.1.16, 2.3.1.9). Catalysed by acetyl-CoA C-acetyltransferase: D2962_01180, D2962_02270; acetyl-CoA acyltransferase: D2962_01140.
Primary alcohol <=> Aldehyde. Primary alcohol + NAD+ <=> Aldehyde + NADH + H+ (R00623, EC 1.1.1.1). Catalysed by alcohol dehydrogenase: D2962_17000.

The pathway described above: Fatty acid degradation - Biomaibacter acetigenes
KEGG pathway bacg00071
Class: Metabolism > Lipid metabolism
